A KEGG organism pathway
Organism: Oceanicoccus sagamiensis (Prokaryotes > Bacteria > other Gammaproteobacteria > Oceanicoccus)
Derived from the reference map by orthology, which does not show that the pathway is active here.

[Reaction sequence 1 (genes listed for only part of it)]
1) D-Glyceraldehyde 3-phosphate + Pyruvate <=> 1-Deoxy-D-xylulose 5-phosphate. Pyruvate + D-Glyceraldehyde 3-phosphate <=> 1-Deoxy-D-xylulose 5-phosphate + CO2 (R05636, EC 2.2.1.7). Catalysed by 1-deoxy-D-xylulose-5-phosphate synthase: BST96_04675.
2) 1-Deoxy-D-xylulose 5-phosphate => 2-C-Methyl-D-erythritol 4-phosphate. 2-C-Methyl-D-erythritol 4-phosphate + NADP+ <=> 1-Deoxy-D-xylulose 5-phosphate + NADPH + H+ (R05688, EC 1.1.1.267). Catalysed by 1-deoxy-D-xylulose-5-phosphate reductoisomerase: BST96_13240.
3) 2-C-Methyl-D-erythritol 4-phosphate => 4-(Cytidine 5'-diphospho)-2-C-methyl-D-erythritol. 2-C-Methyl-D-erythritol 4-phosphate + CTP <=> 4-(Cytidine 5'-diphospho)-2-C-methyl-D-erythritol + Diphosphate (R05633, EC 2.7.7.60). Catalysed by 2-C-methyl-D-erythritol 4-phosphate cytidylyltransferase: BST96_00650.
4) 4-(Cytidine 5'-diphospho)-2-C-methyl-D-erythritol => 2-Phospho-4-(cytidine 5'-diphospho)-2-C-methyl-D-erythritol. 4-(Cytidine 5'-diphospho)-2-C-methyl-D-erythritol + ATP <=> 2-Phospho-4-(cytidine 5'-diphospho)-2-C-methyl-D-erythritol + ADP (R05634, EC 2.7.1.148). Catalysed by 4-diphosphocytidyl-2-C-methyl-D-erythritol kinase: BST96_11385.
5) 2-Phospho-4-(cytidine 5'-diphospho)-2-C-methyl-D-erythritol => 2-C-Methyl-D-erythritol 2,4-cyclodiphosphate. 2-Phospho-4-(cytidine 5'-diphospho)-2-C-methyl-D-erythritol <=> 2-C-Methyl-D-erythritol 2,4-cyclodiphosphate + CMP (R05637, EC 4.6.1.12). Catalysed by 2-C-methyl-D-erythritol 2,4-cyclodiphosphate synthase: BST96_00645.
6) 2-C-Methyl-D-erythritol 2,4-cyclodiphosphate => 1-Hydroxy-2-methyl-2-butenyl 4-diphosphate. 2-C-Methyl-D-erythritol 2,4-cyclodiphosphate + 2 Reduced ferredoxin <=> 1-Hydroxy-2-methyl-2-butenyl 4-diphosphate + H2O + 2 Oxidized ferredoxin (R08689, EC 1.17.7.1). Catalysed by (E)-4-hydroxy-3-methylbut-2-enyl-diphosphate synthase: BST96_19205. Alternatively: 1-Hydroxy-2-methyl-2-butenyl 4-diphosphate + H2O + Oxidized flavodoxin <=> 2-C-Methyl-D-erythritol 2,4-cyclodiphosphate + Reduced flavodoxin (R10859, EC 1.17.7.3). Catalysed by (E)-4-hydroxy-3-methylbut-2-enyl-diphosphate synthase: BST96_19205.
7) 1-Hydroxy-2-methyl-2-butenyl 4-diphosphate => Isopentenyl diphosphate. 1-Hydroxy-2-methyl-2-butenyl 4-diphosphate + 2 Reduced ferredoxin + 2 H+ <=> Isopentenyl diphosphate + 2 Oxidized ferredoxin + H2O (R05884, EC 1.17.7.4). Catalysed by 4-hydroxy-3-methylbut-2-en-1-yl diphosphate reductase: BST96_01140.
8) Isopentenyl diphosphate <=> Dimethylallyl diphosphate. Reaction R01123. No gene is listed for this step.

[Reaction sequence 2]
1) Dimethylallyl diphosphate + Isopentenyl diphosphate => Geranyl diphosphate. Dimethylallyl diphosphate + Isopentenyl diphosphate <=> Diphosphate + Geranyl diphosphate (R01658, EC 2.5.1.1). Catalysed by geranylgeranyl diphosphate synthase, type II: BST96_04670.
2) Geranyl diphosphate + Isopentenyl diphosphate => trans,trans-Farnesyl diphosphate. Geranyl diphosphate + Isopentenyl diphosphate <=> Diphosphate + trans,trans-Farnesyl diphosphate (R02003, EC 2.5.1.10). Catalysed by geranylgeranyl diphosphate synthase, type II: BST96_04670.
3) trans,trans-Farnesyl diphosphate + Isopentenyl diphosphate => Geranylgeranyl diphosphate. trans,trans-Farnesyl diphosphate + Isopentenyl diphosphate <=> Diphosphate + Geranylgeranyl diphosphate (R02061, EC 2.5.1.29). Catalysed by geranylgeranyl diphosphate synthase, type II: BST96_04670.

[Further reactions]
  Acetyl-CoA <=> Acetoacetyl-CoA. 2 Acetyl-CoA <=> CoA + Acetoacetyl-CoA (R00238, EC 2.3.1.16, 2.3.1.9). Catalysed by acetyl-CoA C-acetyltransferase: BST96_02560, BST96_02625, BST96_02700, BST96_02925, BST96_09085, BST96_16965, BST96_18985, BST96_14595.
  (S)-3-Hydroxy-3-methylglutaryl-CoA => (R)-Mevalonate. (R)-Mevalonate + CoA + 2 NADP+ <=> (S)-3-Hydroxy-3-methylglutaryl-CoA + 2 NADPH + 2 H+ (R02082, EC 1.1.1.34). Catalysed by hydroxymethylglutaryl-CoA reductase (NADPH): BST96_16785.
  trans-Anhydromevalonate 5-phosphate => Isopentenyl phosphate. trans-Anhydromevalonate 5-phosphate <=> Isopentenyl phosphate + CO2 (R12895, EC 4.1.1.126). Catalysed by flavin prenyltransferase: BST96_04040.
  1-Hydroxy-2-methyl-2-butenyl 4-diphosphate => Dimethylallyl diphosphate. Dimethylallyl diphosphate + 2 Oxidized ferredoxin + H2O <=> 1-Hydroxy-2-methyl-2-butenyl 4-diphosphate + 2 Reduced ferredoxin + 2 H+ (R08210, EC 1.17.7.4). Catalysed by 4-hydroxy-3-methylbut-2-en-1-yl diphosphate reductase: BST96_01140.
  trans,trans-Farnesyl diphosphate => di-trans,poly-cis-Undecaprenyl diphosphate. trans,trans-Farnesyl diphosphate + 8 Isopentenyl diphosphate <=> di-trans,poly-cis-Undecaprenyl diphosphate + 8 Diphosphate (R06447, EC 2.5.1.31). Catalysed by undecaprenyl diphosphate synthase: BST96_13230.
  trans,trans-Farnesyl diphosphate => all-trans-Octaprenyl diphosphate. trans,trans-Farnesyl diphosphate + 5 Isopentenyl diphosphate <=> all-trans-Octaprenyl diphosphate + 5 Diphosphate (R09248, EC 2.5.1.90). Catalysed by octaprenyl-diphosphate synthase: BST96_10590.

[Compounds on the reference map, across all species]
Pyruvate; Acetyl-CoA; D-Glyceraldehyde 3-phosphate; Isopentenyl diphosphate; Dimethylallyl diphosphate; Acetoacetyl-CoA; Geranyl diphosphate; Geranylgeranyl diphosphate; (S)-3-Hydroxy-3-methylglutaryl-CoA; (R)-Mevalonate; trans,trans-Farnesyl diphosphate; (R)-5-Phosphomevalonate; (2E,6E)-Farnesol; (R)-5-Diphosphomevalonate; all-trans-Hexaprenyl diphosphate; cis-1,4-Polyisoprene; 2-trans,6-trans-Farnesal; all-trans-Nonaprenyl diphosphate; all-trans-Octaprenyl diphosphate; all-trans-Heptaprenyl diphosphate; Protein C-terminal S-farnesyl-L-cysteine; di-trans,poly-cis-Undecaprenyl diphosphate; Protein C-terminal S-farnesyl-L-cysteine methyl ester; Phytyl diphosphate; ditrans,polycis-Polyprenyl diphosphate; Polyprenol; 2-C-Methyl-D-erythritol 4-phosphate; 4-(Cytidine 5'-diphospho)-2-C-methyl-D-erythritol; 2-Phospho-4-(cytidine 5'-diphospho)-2-C-methyl-D-erythritol; 1-Deoxy-D-xylulose 5-phosphate; 2-C-Methyl-D-erythritol 2,4-cyclodiphosphate; 1-Hydroxy-2-methyl-2-butenyl 4-diphosphate; Isoprene; 2-cis,6-trans-Farnesyl diphosphate; all-trans-Decaprenyl diphosphate; trans,octacis-Decaprenyl diphosphate; Farnesylcysteine; 2-cis,6-cis-Farnesyl diphosphate; tritrans,heptacis-Undecaprenyl diphosphate; trans,polycis-Polyprenyl diphosphate; S-Farnesyl protein; trans,trans-Farnesyl phosphate; Isopentenyl phosphate; (R)-Mevalonate 3-phosphate; (R)-Mevalonate 3,5-bisphosphate; trans-Anhydromevalonate 5-phosphate

Name of this pathway: Terpenoid backbone biosynthesis - Oceanicoccus sagamiensis
KEGG pathway osg00900
Class: Metabolism > Metabolism of terpenoids and polyketides

Terpenoids, also known as isoprenoids, are a large class of natural products consisting of isoprene (C5) units. There are two biosynthetic pathways, the mevalonate pathway and the non-mevalonate pathway or the MEP/DOXP pathway, for the terpenoid building blocks: isopentenyl diphosphate (IPP) and dimethylallyl diphosphate (DMAPP). The action of prenyltransferases then generates higher-order building blocks: geranyl diphosphate (GPP), farsenyl diphosphate (FPP), and geranylgeranyl diphosphate (GGPP), which are the precursors of monoterpenoids (C10), sesquiterpenoids (C15), and diterpenoids (C20), respectively. Condensation of these building blocks gives rise to the precursors of sterols (C30) and carotenoids (C40). The MEP/DOXP pathway is absent in higher animals and fungi, but in green plants the MEP/DOXP and mevalonate pathways co-exist in separate cellular compartments. The MEP/DOXP pathway, operating in the plastids, is responsible for the formation of essential oil monoterpenes and linalyl acetate, some sesquiterpenes, diterpenes, and carotenoids and phytol. The mevalonate pathway, operating in the cytosol, gives rise to triterpenes, sterols, and most sesquiterpenes.

[Related pathways]
  Glycolysis / Gluconeogenesis; Ubiquinone and other terpenoid-quinone biosynthesis; Cysteine and methionine metabolism; Carotenoid biosynthesis
